Organism: Pseudomonas prosekii. Proteins placed by automatic annotation (unreviewed entries).

Sub-pathway: agmatine from L-arginine
Step 1 of 1: arginine decarboxylase (EC 4.1.1.19). Genes: speA (CS078_15260, A0A3L8CLZ9)
  L-arginine + H(+) = agmatine + CO2 [RHEA:17641]

Pathway: agmatine biosynthesis (amine and polyamine biosynthesis) in Pseudomonas prosekii.
